Methylglyoxal degradation in Oricola thermophila

Class: Secondary metabolite metabolism. Proteins placed by automatic annotation (unreviewed entries).

Sub-pathway: (R)-lactate from methylglyoxal
Step 2 of 2: hydroxyacylglutathione hydrolase (EC 3.1.2.6). Genes: gloB (HTY61_17620, A0A6N1VK33)
  an S-(2-hydroxyacyl)glutathione + H2O = a 2-hydroxy carboxylate + glutathione + H(+) [RHEA:21864]
